Clusters of the STRING functional association network
Organism: Monodelphis domestica

RHO GTPases Activate WASPs and WAVEs, and Actin, conserved site: CYFIP1, ACTR3, ARPC1A, ARPC1B, ACTR2, FNBP1L, ACTR3B, ARPC4, BRK1, ABL2, FNBP1, ARPC5, F6XUU0_MONDO, F7GJN1_MONDO, WAS, FCHSD1, F6U132_MONDO, SCRN2, WIPF2, NCKIPSD, SH3YL1, WASL, ARPC2, WASF1, WHAMM, ARPC5L, LOC100015800, LOC100016601, CYFIP2, WASF2, CDC42, ABI3, ARHGAP10, LOC100020439, F7A2R1_MONDO, NCKAP1, WIPF1, SCRN3, ENSMODP00000043597, BAIAP2, ENSMODP00000046602, SHTN1, ENSMODP00000048599, ABI1, ENSMODP00000049434, ACTL8, ENSMODP00000052549, WASF3, WIPF3, ENSMODP00000056454, ABI2, TRIP10, NHSL1, ENSMODP00000059349, NCKAP1L, ACTA2
RHO GTPases Activate WASPs and WAVEs: CYFIP1, ACTR3, ARPC1A, ARPC1B, ACTR2, ACTR3B, ARPC4, BRK1, ABL2, ARPC5, F7GJN1_MONDO, WAS, F6U132_MONDO, SCRN2, NCKIPSD, ARPC2, WASF1, WHAMM, ARPC5L, LOC100015800, LOC100016601, CYFIP2, WASF2, CDC42, ABI3, ARHGAP10, LOC100020439, F7A2R1_MONDO, NCKAP1, SCRN3, ENSMODP00000043597, BAIAP2, ENSMODP00000048599, ABI1, ENSMODP00000049434, ENSMODP00000052549, WASF3, ENSMODP00000056454, ABI2, NHSL1, ENSMODP00000059349, NCKAP1L
RHO GTPases Activate WASPs and WAVEs: CYFIP1, ACTR3, ARPC1A, ARPC1B, ACTR2, ACTR3B, ARPC4, BRK1, ARPC5, F7GJN1_MONDO, WAS, F6U132_MONDO, NCKIPSD, ARPC2, WASF1, WHAMM, ARPC5L, LOC100015800, LOC100016601, CYFIP2, WASF2, CDC42, ABI3, LOC100020439, F7A2R1_MONDO, NCKAP1, ENSMODP00000043597, BAIAP2, ENSMODP00000048599, ABI1, ENSMODP00000049434, ENSMODP00000052549, WASF3, ENSMODP00000056454, ABI2, ENSMODP00000059349, NCKAP1L
Arp2/3 complex-mediated actin nucleation, and Cdc42 protein signal transduction: ACTR3, ARPC1A, ARPC1B, ACTR2, ACTR3B, ARPC4, ARPC5, F7GJN1_MONDO, WAS, F6U132_MONDO, NCKIPSD, ARPC2, WHAMM, ARPC5L, LOC100016601, CDC42, LOC100020439, F7A2R1_MONDO, ENSMODP00000043597, ENSMODP00000048599, ENSMODP00000049434, ENSMODP00000052549, ENSMODP00000056454, ENSMODP00000059349
Arp2/3 protein complex: ARPC1A, ARPC1B, ACTR2, ARPC4, ARPC5, F6U132_MONDO, NCKIPSD, ARPC2, ARPC5L, ENSMODP00000048599, ENSMODP00000049434, ENSMODP00000052549, ENSMODP00000056454
Arp2/3 protein complex: ACTR2, ARPC5, ENSMODP00000048599, ENSMODP00000049434, ENSMODP00000056454
Arp2/3 protein complex: ARPC1B, ARPC4, F6U132_MONDO, ARPC2, ARPC5L
Cdc42 protein signal transduction, and JMY/WHAMM, N-terminal: ACTR3B, WAS, WHAMM, CDC42, LOC100020439
SCAR complex, and Cytoplasmic FMR1-interacting: CYFIP1, BRK1, WASF1, LOC100015800, CYFIP2, WASF2, NCKAP1, BAIAP2, ABI1, WASF3, ABI2
SCAR complex: CYFIP1, BRK1, WASF1, CYFIP2, NCKAP1, ABI1
Wiskott Aldrich syndrome homology region 2, and FCH domain: FNBP1L, FNBP1, FCHSD1, WIPF2, SH3YL1, WASL, WIPF1, SHTN1, WIPF3, TRIP10
Parasite infection, and WASP family, EVH1 domain: FNBP1L, WIPF2, WASL, WIPF1, WIPF3
Profilin, and Diaphanous, GTPase-binding domain superfamily: PFN1, LOC100028958, PFN2, ACTG1, DIAPH2, PFN3
Mixed, incl. Actin filament fragmentation, and CAP, conserved site, C-terminal: F6R9F4_MONDO, LOC100029767, PHLPP2, PHLPP1, DSTN, CFL2, LIMK2, SSH2, LIMK1, LOC100022811, ENSMODP00000046881, DBNL, ENSMODP00000050940, WDR1, CAP1, CAP2, ENSMODP00000056662, ENSMODP00000056853
Mixed, incl. Actin filament fragmentation, and CAP, conserved site, C-terminal: F6R9F4_MONDO, LOC100029767, PHLPP2, PHLPP1, DSTN, CFL2, ENSMODP00000046881, DBNL, ENSMODP00000050940, WDR1, CAP1, CAP2, ENSMODP00000056662
Actin filament fragmentation, and CAP, conserved site, C-terminal: DSTN, CFL2, DBNL, WDR1, CAP1
Mixed, incl. Actin filament fragmentation, and DEK, C-terminal: CFL2, LIMK2, SSH2, LIMK1, LOC100022811, ENSMODP00000056853
Formin Homology 2 Domain, and Protein Spire: FHDC1, F7BC74_MONDO, SPIRE2, PLEK, DIAPH1, GRID2IP, SPIRE1, FMN2
Dynein complex, and Dynactin complex: WDR63, DYNC2H1, DNAH11, ACTA1, DNAH17, DNAH5, ACTL10, DYNLL1, FAM193A, F6U200_MONDO, WDR34, DYNC1LI2, DNAH2, ACTR10, DNAI1, ACTR1A, DNAH1, LOC100029725, DNAH7, BICD2, DYNC1H1, DYNC1LI1, ACTR1B, ACTRT3, CAPZA3, F6U2Y1_MONDO, F6UXU3_MONDO, ACTL9, LOC100021555, ACTL7B, ACTL7A, DYNC1I2, WDR78, CAPZA1, DYNLT3, DCTN4, DYNLL2, DYNLRB1, DCTN3, DNAI2, ENSMODP00000050062, DNAH12, DNAH8, DCTN1, DYNLRB2, DNAH9, BICD1, DCTN6, CAPZB, CAPZA2, ENSMODP00000056928, WDR60, TCTEX1D4, TCTEX1D1, DNAH6, DCTN5
COPI-independent Golgi-to-ER retrograde traffic, and Actin: DNAH11, ACTA1, ACTL10, FAM193A, ACTR10, ACTR1A, BICD2, DYNC1LI1, ACTR1B, ACTRT3, CAPZA3, F6UXU3_MONDO, ACTL9, ACTL7B, ACTL7A, CAPZA1, DCTN4, DCTN3, ENSMODP00000050062, DCTN1, BICD1, DCTN6, CAPZB, CAPZA2, DCTN5
Mixed, incl. Dynactin complex, and F-actin-capping protein subunit alpha/beta: FAM193A, ACTR10, ACTR1A, BICD2, DYNC1LI1, ACTR1B, ACTRT3, CAPZA3, CAPZA1, DCTN4, DCTN3, ENSMODP00000050062, DCTN1, BICD1, DCTN6, CAPZB, CAPZA2, DCTN5
Dynactin complex, and F-actin-capping protein subunit alpha/beta: ACTR10, ACTR1A, ACTR1B, CAPZA3, CAPZA1, DCTN4, DCTN3, DCTN1, DCTN6, CAPZB, CAPZA2, DCTN5
Dynactin complex: ACTR10, DCTN4, DCTN3, DCTN1, DCTN6, DCTN5
Bicaudal-D protein, and FAM193, C-terminal: FAM193A, BICD2, DYNC1LI1, ENSMODP00000050062, BICD1
Actin: ACTA1, ACTL10, ACTL9, ACTL7B, ACTL7A
Dynein complex: WDR63, DYNC2H1, DNAH5, DYNLL1, F6U200_MONDO, WDR34, DYNC1LI2, DNAH2, DNAI1, DNAH1, DNAH7, DYNC1H1, F6U2Y1_MONDO, LOC100021555, DYNC1I2, WDR78, DYNLT3, DYNLL2, DYNLRB1, DNAI2, DNAH12, DNAH8, DYNLRB2, DNAH9, WDR60, TCTEX1D4, TCTEX1D1, DNAH6
Cytoplasmic dynein complex: DYNC2H1, DYNLL1, WDR34, DYNC1LI2, DYNC1H1, F6U2Y1_MONDO, LOC100021555, DYNC1I2, DYNLT3, DYNLL2, DYNLRB1, DYNLRB2, WDR60, TCTEX1D4, TCTEX1D1
Putative zinc finger in N-recognin, a recognition component of the N-end rule pathway, and E3 ubiquitin-protein ligase HECTD1/TRIP12-like: UBR5, UBE4A, UBR1, UBR2, ENSMODP00000047672, TRIP12
Cytoplasmic dynein complex: DYNC2H1, DYNLL1, WDR34, DYNC1LI2, DYNC1H1, LOC100021555, DYNC1I2, DYNLL2, DYNLRB2, WDR60
Dynein light chain, type 1/2, and Dynein 1 light intermediate chain: DYNC1LI2, DYNC1H1, LOC100021555, DYNC1I2, DYNLL2
Axonemal dynein complex: WDR63, DNAH5, F6U200_MONDO, DNAI1, DNAH1, DNAH7, WDR78, DNAI2, DNAH12, DNAH8
Outer dynein arm: DNAH5, DNAI1, DNAI2, DNAH12, DNAH8
Mixed, incl. Homeodomain leucine-zipper encoding, Homez, and Rab-GTPase-TBC domain: ZHX3, ATAD2, FAM83A, TBC1D31, LOC100028999
Microtubule plus-end binding, and Cell cycle comprising mitosis without cytokinesis: MAPRE2, CLIP2, F6T6R5_MONDO, MAPRE1, CKAP5, MTUS2, K7DZD1_MONDO, CLIP1, CLASP2, SLAIN2, MAPRE3
EB1, C-terminal, and SLAIN motif-containing family: MAPRE2, MAPRE1, CKAP5, CLIP1, SLAIN2, MAPRE3
NUDE family, and Forebrain ventricular zone progenitor cell division: NDE1, NDEL1, DIXDC1, CCDC88A, DISC1
Axonemal microtubule, and Outer dynein arm assembly: C2H1orf194, CFAP53, C4orf47, EFCAB6, RIBC2, TEKT3, CCDC173, MNS1, ARMC4, CFAP52, ENKUR, ARMC3, F7BKS4_MONDO, EFCAB1, F6ZF04_MONDO, F7FWJ1_MONDO, FAM183A, CCDC63, TTC25, EFHB, TEKT4, C1orf189, TEKT2, EFHC1, RIBC1, EFHC2, C9orf116, CFAP45, C9orf135, C1orf158, FAM166B, PACRG, ENSMODP00000042554, ENSMODP00000042601, WDR90, CFAP126, PACRGL, C15orf65, MEIG1, C3H5orf49, ENSMODP00000051909, ENSMODP00000052494, CCDC151, C3H19orf71, ENSMODP00000059823, IQUB
Axonemal microtubule, and Outer dynein arm assembly: C2H1orf194, CFAP53, EFCAB6, RIBC2, TEKT3, CCDC173, MNS1, ARMC4, CFAP52, ENKUR, F6ZF04_MONDO, F7FWJ1_MONDO, FAM183A, CCDC63, TTC25, EFHB, TEKT4, C1orf189, TEKT2, EFHC1, RIBC1, EFHC2, CFAP45, C9orf135, C1orf158, FAM166B, PACRG, ENSMODP00000042554, ENSMODP00000042601, WDR90, CFAP126, PACRGL, C15orf65, MEIG1, ENSMODP00000051909, ENSMODP00000052494, CCDC151, C3H19orf71, ENSMODP00000059823
Axonemal microtubule, and Outer dynein arm assembly: C2H1orf194, CFAP53, EFCAB6, RIBC2, TEKT3, CCDC173, MNS1, ARMC4, CFAP52, ENKUR, F6ZF04_MONDO, F7FWJ1_MONDO, FAM183A, CCDC63, TTC25, EFHB, TEKT4, C1orf189, TEKT2, EFHC1, RIBC1, EFHC2, CFAP45, C9orf135, C1orf158, FAM166B, ENSMODP00000042601, WDR90, CFAP126, C15orf65, ENSMODP00000052494, CCDC151, C3H19orf71
Axonemal microtubule: C2H1orf194, RIBC2, TEKT3, CCDC173, MNS1, CFAP52, ENKUR, F6ZF04_MONDO, FAM183A, EFHB, TEKT4, C1orf189, TEKT2, EFHC1, RIBC1, EFHC2, CFAP45, C9orf135, C1orf158, WDR90, CFAP126, ENSMODP00000052494
